Cell cycle organisation > DNA replication > preinitiation > MCM replicative DNA helicase complex > associated component ETG1
Secale cereale, MapMan bin assignment (PLAZA 5.0)

Identifier: 13.2.1.2.7
Parent bin: Cell cycle organisation > DNA replication > preinitiation > MCM replicative DNA helicase complex

Genes assigned to this bin (2):
- GWHGASIY013558
- GWHGASIY013571
